Organism: Homo sapiens
Evidence: text mining, prediction, high-throughput screens or automatic expansion of pathway diagrams; not curated as such by hand

Text-mined or predicted regulation:
- CSK (Tyrosine-protein kinase CSK) acts on [this gene product] [REACH; PMID 22823520]
- Transcription factors without a cited paper, each regulates transcription of [this gene product]: NRF1 [ENCODE-proximal]; TFAP2C [PAZAR, DoRothEA confidence D]
- Phosphorylation at Tyr215 by CSK [REACH; PMID 22823520]

Target: SDHA
Identifier: P31040
Protein name: Succinate dehydrogenase [ubiquinone] flavoprotein subunit, mitochondrial